MapMan bin: DNA damage response > DNA damage sensing and signalling > DNA double-strand break response kinase (ATM)
Species: Ananas comosus
Database: MapMan bin assignment (PLAZA 5.0)
Identifier: 14.1.1
Parent bin: DNA damage response > DNA damage sensing and signalling

Genes assigned to this bin (1):
- Aco016406
